Organism: Nicotiana tabacum. Proteins placed by automatic annotation (unreviewed entries).

Sub-pathway: pyruvate from L-alanine
Step 1 of 1: glycine transaminase (EC 2.6.1.4); alanine--glyoxylate transaminase (EC 2.6.1.44). Genes: LOC107797758 (A0A1S4AIB3), LOC107803058 (A0A1S4AZM4), LOC107829867 (A0A1S4DHH6)
  glycine + 2-oxoglutarate = glyoxylate + L-glutamate [RHEA:14089]
  glyoxylate + L-alanine = glycine + pyruvate [RHEA:24248]
Step 1 of 1: alanine--glyoxylate transaminase (EC 2.6.1.44); glycine transaminase (EC 2.6.1.4). Genes: LOC107806358 (A0A1S4BAT9)
  glyoxylate + L-alanine = glycine + pyruvate [RHEA:24248]
  glycine + 2-oxoglutarate = glyoxylate + L-glutamate [RHEA:14089]

Not placed at a step:
Other members. Genes: LOC107788950 (A0A1S3ZP91), LOC107795521 (A0A1S4AAP9), LOC107800103 (A0A1S4AQ94), LOC107821527 (A0A1S4CQD2)

Pathway: L-alanine degradation via transaminase pathway (amino-acid degradation) in Nicotiana tabacum.
